D-glycero-D-manno-heptose 7-phosphate biosynthesis in Falsiroseomonas algicola

Class: Carbohydrate biosynthesis. Proteins placed by automatic annotation (unreviewed entries).

Sub-pathway: D-glycero-alpha-D-manno-heptose 7-phosphate and D-glycero-beta-D-manno-heptose 7-phosphate from sedoheptulose 7-phosphate
Step 1 of 1: D-sedoheptulose-7-phosphate isomerase (EC 5.3.1.28). Genes: gmhA (G3576_15680, A0A6M1LNU5)
  2 D-sedoheptulose 7-phosphate = D-glycero-alpha-D-manno-heptose 7-phosphate + D-glycero-beta-D-manno-heptose 7-phosphate [RHEA:27489]
